EMBL GEMs Marivita hallyeonensis DSM 29431, a genome-scale metabolic model of Marivita hallyeonensis DSM 29431: subsystems with one or two reactions
The model file names no subsystems; reactions are grouped by the subsystem or pathway that their identifiers have in BiGG, VMH, KEGG or MetaCyc, so a group may be only a fragment of its pathway.

1. 3-oxoadipyl-CoA thiolase, EC 2.3.1.174
   Coenzyme A + 3-Oxoadipyl-CoA → Acetyl-CoA + Succinyl-CoA  (cytosol)
   Genes: WP_072778334.1 or WP_072779241.1
Subsystem: Benzoate degradation

1. Adenylate kinase (Inorganic triphosphate), EC 2.7.4.3
   AMP + Inorganic triphosphate ⇌ ADP + Diphosphate  (cytosol)
   Genes: WP_072776648.1
2. CTP synthase  NH3, EC 6.3.4.2
   ATP + Ammonium + UTP → ADP + CTP + 2 H+ + Phosphate  (cytosol)
   Genes: WP_072779144.1
Subsystem: Nucleotide Metabolism

1. Adenylate kinase (d form)
   DAMP + DATP ⇌ 2 DADP  (cytosol)
   Genes: WP_072776648.1 or WP_072780044.1
2. Sulfate adenylyltransferase, EC 2.7.7.4
   ATP + H+ + Sulfate → Adenosine 5'-phosphosulfate + Diphosphate  (cytosol)
   Genes: WP_072779769.1
Subsystem: Nucleotides

1. Phosphoribosylaminoimidazole carboxylase  ATP dependent
   5-amino-1-(5-phospho-D-ribosyl)imidazole + ATP + CO2 + H2O → 5-amino-1-(5-phospho-D-ribosyl)imidazole-4-carboxylate + ADP + 2 H+ + Phosphate  (cytosol)
   Genes: WP_072779763.1 and WP_072779764.1
Subsystem: Purine metabolism (De novo)

1. D-alanine transaminase, EC 2.6.1.21
   2-Oxoglutarate + D-Alanine ⇌ D-Glutamate + Pyruvate  (cytosol)
   Genes: WP_072779645.1
Subsystem: Stickland Reaction

1. Aldehyde dehydrogenase  formaldehyde  NAD, EC 1.2.1.46
   Formaldehyde + H2O + Nicotinamide adenine dinucleotide → Formate + 2 H+ + Nicotinamide adenine dinucleotide - reduced  (cytosol)
   Genes: WP_072776279.1 or WP_072777722.1
Subsystem: Redox Metabolism

1. Betaine-aldehyde dehydrogenase, EC 1.2.1.8
   Betaine aldehyde + H2O + Nicotinamide adenine dinucleotide phosphate → Glycine betaine + 2 H+ + Nicotinamide adenine dinucleotide phosphate - reduced  (cytosol)
   Genes: WP_072776968.1 or WP_072779289.1
2. CHOLINE-SULFATASE-RXN, EC 3.1.6.6
   H2O + Choline sulfate → Choline + H+ + Sulfate  (cytosol)
   Genes: WP_072779326.1
Subsystem: Alternate Carbon and Nitrogen source, Amines and Polyamines Metabolism

1. R R  butanediol dehydrogenase, EC 1.1.1.4
   Nicotinamide adenine dinucleotide + R R 2 3 Butanediol ⇌ H+ + Nicotinamide adenine dinucleotide - reduced + R Acetoin  (cytosol)
   Genes: WP_072777211.1
2. HCO3 equilibration reaction, EC 4.2.1.1
   CO2 + H2O ⇌ H+ + Bicarbonate  (cytosol)
   Genes: WP_072777717.1 or WP_072779865.1 (can also be spontaneous)
Subsystem: Butanoate metabolism

1. 1,2-Dihydroxy-1,2-dihydrophenylacetyl-CoA Hydratase/Isomerase/Ketothiolase complex
   Coenzyme A + 2 H2O + 1,2-Dihydroxy-1,2-dihydrophenylacetyl-CoA → (3S)-3-Hydroxyadipyl-CoA + Acetyl-CoA + H+ + H2  (cytosol)
   Genes: WP_072778828.1 and WP_072779241.1 and WP_072779250.1
Subsystem: Phenylacetyl-CoA pathway

1. Formate dehydrogenase, EC 1.2.1.2
   Formate + Nicotinamide adenine dinucleotide → CO2 + Nicotinamide adenine dinucleotide - reduced  (cytosol)
   Genes: (WP_072775840.1 and WP_072778309.1) or (WP_072777821.1 and WP_072778309.1)
Subsystem: Methane metabolism

1. FMN reductase  NADPH dependent
   FMN + H+ + Nicotinamide adenine dinucleotide phosphate - reduced → Nicotinamide adenine dinucleotide phosphate + Flavin mononucleotide reduced  (cytosol)
Subsystem: Membrane bioenergetics

1. GADktpp, EC 1.1.99.3
   Flavin adenine dinucleotide oxidized [cytosol] + D-Gluconate [periplasm] ⇌ Flavin adenine dinucleotide reduced [cytosol] + 2-Dehydro-D-gluconate [periplasm]
   Genes: WP_072775709.1 and WP_072777001.1
Subsystem: Glycolysis

1. Glycine cleavage complex, EC 2.1.2.10
   5,6,7,8-Tetrahydrofolate + S Aminomethyldihydrolipoylprotein → 5,10-Methylenetetrahydrofolate + Ammonium + Dihydrolipolprotein  (cytosol)
   Genes: WP_072779980.1
Subsystem: One carbon pool by folate

1. Glycolate dehydrogenase (NAD), EC 1.1.1.79
   Glyoxylate + H+ + Nicotinamide adenine dinucleotide - reduced → Glycolate + Nicotinamide adenine dinucleotide  (cytosol)
   Genes: WP_072776693.1 or WP_072779462.1 or WP_084066301.1
2. Glycolate dehydrogenase (NADP), EC 1.1.1.79
   Glyoxylate + H+ + Nicotinamide adenine dinucleotide phosphate - reduced → Glycolate + Nicotinamide adenine dinucleotide phosphate  (cytosol)
   Genes: WP_072779462.1 or WP_084066301.1
Subsystem: Glyoxylate Metabolism

1. Gnnuc, EC 3.2.2.8
   Guanosine + H2O → Guanine + D-Ribose  (cytosol)
   Genes: WP_072779335.1
Subsystem: Purine metabolism

1. Glutathione peridoxase, EC 1.11.1.9
   2 Reduced glutathione + Hydrogen peroxide → Oxidized glutathione + 2 H2O  (cytosol)
   Genes: WP_072778670.1
2. 5-Oxoproline amidohydrolase (ATP-hydrolysing) (ir), EC 3.5.2.9
   ATP + 2 H2O + 5-Oxoproline → ADP + L-Glutamate + H+ + Phosphate  (cytosol)
   Genes: WP_072779554.1
Subsystem: Glutathione metabolism

1. Hydroxymethylglutaryl-CoA lyase, EC 4.1.3.4
   Hydroxymethylglutaryl CoA → Acetoacetate + Acetyl-CoA  (cytosol)
   Genes: WP_072777130.1
Subsystem: Terpenoid backbone biosynthesis

1. Isocitrate dehydrogenase (NAD), EC 1.1.1.41
   Isocitrate + Nicotinamide adenine dinucleotide ⇌ 2-Oxoglutarate + CO2 + Nicotinamide adenine dinucleotide - reduced  (cytosol)
   Genes: WP_072777221.1
Subsystem: Citrate cycle (TCA cycle)

1. B-ketoacyl synthetase (palmitate, n-C16:0), EC 2.3.1.85
   Acetyl-CoA + 20 H+ + 7 Malonyl-CoA + 14 Nicotinamide adenine dinucleotide phosphate - reduced → 7 CO2 + 8 Coenzyme A + 6 H2O + Hexadecanoate (n-C16:0) + 14 Nicotinamide adenine dinucleotide phosphate  (cytosol)
   Genes: WP_072776815.1 and WP_072778956.1
Subsystem: Fatty acid elongation

1. Potassium transport out via proton antiport
   Potassium [cytosol] + H+ [extracellular space] → H+ [cytosol] + Potassium [extracellular space]
   Genes: WP_072775901.1 or WP_072775903.1 or WP_072775905.1 or WP_072777923.1 or WP_072777930.1 or WP_072777933.1
Subsystem: Channel-type facilitator

1. Alpha glucosidase, EC 3.2.1.20
   H2O + Maltose → 2 D-Glucose  (cytosol)
   Genes: WP_084066135.1
Subsystem: Starch and sucrose metabolism

1. Myo Inositol 1 phosphate synthase, EC 5.5.1.4
   D-Glucose 6-phosphate → 1D-myo-Inositol 1-phosphate  (cytosol)
   Genes: WP_072776690.1
Subsystem: Inositol phosphate metabolism

1. Methylmalonate-semialdehyde dehydrogenase (propanol), EC 1.2.1.87
   Coenzyme A + Nicotinamide adenine dinucleotide + Propanal ⇌ H+ + Nicotinamide adenine dinucleotide - reduced + Propanoyl-CoA  (cytosol)
   Genes: WP_072776793.1
Subsystem: 1 2 Propanediol Catabolism

1. Methylmalonate-semialdehyde dehydrogenase (malonic semialdehyde), EC 1.2.1.27
   Coenzyme A + Malonate semialdehyde + Nicotinamide adenine dinucleotide → Acetyl-CoA + CO2 + Nicotinamide adenine dinucleotide - reduced  (cytosol)
   Genes: WP_072776793.1
Subsystem: Inositol Metabolism

1. Ammomnium proton dissociation
   H+ + Ammonia ⇌ Ammonium  (cytosol)
   Genes: none (spontaneous)
Subsystem: Other

1. Nucleoside-triphosphatase (ATP), EC 3.6.4.9
   ATP + H2O → ADP + H+ + Phosphate  (cytosol)
   Genes: WP_072776250.1 or WP_072778399.1 or WP_072778614.1 or WP_084066161.1
2. ATP maintenance requirement, EC 3.6.1.15, 3.6.1.3, 3.6.1.5
   ATP + H2O → ADP + H+ + Phosphate  (cytosol)
   Genes: none (spontaneous)
Subsystem: Biomass and maintenance functions

1. Oxalate decarboxylase, EC 4.1.1.2
   H+ + Oxalate → CO2 + Formate  (cytosol)
   Genes: WP_072776412.1
Subsystem: Photorespiration/Glyoxylate Degredation

1. Pyruvate dehydrogenase (lipoamide), EC 1.2.4.1
   H+ + Pyruvate + Lipoamide → CO2 + S-Acetyldihydrolipoamide  (cytosol)
   Genes: WP_072775702.1 or WP_072778733.1 or WP_072779950.1
2. Pyruvate dehydrogenase (dihydrolipoamide) reversible, EC 2.3.1.12
   Coenzyme A + S-Acetyldihydrolipoamide ⇌ Acetyl-CoA + Dihydrolipoamide  (cytosol)
   Genes: WP_072775703.1 or WP_072779949.1
Subsystem: Gluconeogenesis

1. Phenylacetyl-CoA oxygenase/reductase
   H2 + O2 + Phenylacetyl-CoA → 1,2-Dihydroxy-1,2-dihydrophenylacetyl-CoA  (cytosol)
   Genes: (WP_072779242.1 and WP_072779243.1 and WP_072779244.1 and WP_072779245.1 and WP_072779246.1) or (WP_072779242.1 and WP_072779243.1 and WP_072779244.1 and WP_072779245.1 and WP_072779593.1)
Subsystem: Phenylalanine metabolism

1. Polyphosphate kinase
   ATP + Diphosphate → ADP + Inorganic triphosphate  (cytosol)
   Genes: WP_072777013.1 or WP_072779104.1
2. Polyphosphate kinase
   ATP + Phosphate → ADP + Diphosphate  (cytosol)
   Genes: WP_072777013.1
Subsystem: Respiration

1. Pyridoxine oxidase, EC 1.4.3.5
   O2 + Pyridoxine → Hydrogen peroxide + Pyridoxal  (cytosol)
   Genes: WP_072776919.1
Subsystem: Vitamin B6 metabolism

1. Pyridoxal oxidase, EC 1.4.3.5
   2 Hydrogen peroxide + Pyridoxamine → 2 H2O + Ammonium + 0.5 O2 + Pyridoxal  (cytosol)
   Genes: WP_072776919.1
Subsystem: Pyridoxine Metabolism

1. D-sorbitol transport via PEP:Pyr PTS
   Phosphoenolpyruvate [cytosol] + D-Sorbitol [extracellular space] → Pyruvate [cytosol] + D-Sorbitol 6-phosphate [cytosol]
Subsystem: PEP-dependent transporter

1. D sorbitol transport in via proton symport
   H+ [extracellular space] + D-Sorbitol [extracellular space] → H+ [cytosol] + D-Sorbitol [cytosol]
Subsystem: Secondary transporters

1. SHCHF2
   Fe2+ + Sirohydrochlorin 2 → 2 H+ + Siroheme  (cytosol)
   Genes: WP_072775814.1
Subsystem: Cofactor Metabolism

1. Serine-pyruvate aminotransferase, EC 2.6.1.51
   Pyruvate + L-Serine ⇌ L-Alanine + Hydroxypyruvate  (cytosol)
   Genes: WP_072777868.1 or WP_072779084.1
Subsystem: Alanine, aspartate and glutamate metabolism

1. Succinyl-coA reductase (NADPH), EC 1.2.1.76
   H+ + Nicotinamide adenine dinucleotide phosphate - reduced + Succinyl-CoA ⇌ Coenzyme A + Nicotinamide adenine dinucleotide phosphate + Succinic semialdehyde  (cytosol)
   Genes: WP_072777773.1
Subsystem: Oxidoreduction of electron transfer metabolites

1. Succinate transport via ABC system
   ATP [cytosol] + H2O [cytosol] + Succinate [extracellular space] → ADP [cytosol] + H+ [cytosol] + Phosphate [cytosol] + Succinate [cytosol]
   Genes: WP_072779439.1
Subsystem: SUCC transport

1. Ferredoxin-sulfite reductase, EC 1.8.7.1
   8 H+ + Sulfite + 6 Reduced ferredoxin → 3 H2O + Hydrogen sulfide + 6 Oxidized ferredoxin  (cytosol)
Subsystem: Sulfur Cysteine and methionine metabolism

1. Hydrogen peroxide reductase (thioredoxin), EC 1.11.1.16
   Hydrogen peroxide + Reduced thioredoxin → 2 H2O + Oxidized thioredoxin  (cytosol)
   Genes: (WP_072776075.1 and WP_072778947.1) or (WP_072777955.1 and WP_072778947.1)
Subsystem: Cofactor and Prosthetic Group Metabolism

1. Thymidylate synthase (FAD dependent), EC 2.1.1.148
   DUMP + H+ + 5,10-Methylenetetrahydrofolate + Nicotinamide adenine dinucleotide phosphate - reduced → DTMP + Nicotinamide adenine dinucleotide phosphate + 5,6,7,8-Tetrahydrofolate  (cytosol)
   Genes: WP_072780061.1
Subsystem: Pyrimidine metabolism

1. Tryptophan transaminase, EC 2.6.1.27
   2-Oxoglutarate + L-Tryptophan ⇌ L-Glutamate + Indolepyruvate  (cytosol)
   Genes: WP_072776924.1 or WP_072777555.1 or WP_072777600.1
Subsystem: Tryptophan metabolism

1. Urease, EC 3.5.1.5
   2 H+ + H2O + Urea → CO2 + 2 Ammonium  (cytosol)
   Genes: WP_072779619.1 and WP_072779620.1 and WP_072779622.1
Subsystem: UREA CYCLE

1. Urea transport via ABC system (periplasm)
   ATP [cytosol] + H2O [cytosol] + Urea [periplasm] → ADP [cytosol] + H+ [cytosol] + Phosphate [cytosol] + Urea [cytosol]
   Genes: WP_072776898.1 and WP_072777900.1 and WP_072777904.1 and WP_072777906.1 and WP_072777909.1
Subsystem: Transport, ABC system